One subsystem of AGORA2 Micrococcus luteus RIT304, a genome-scale metabolic model of Micrococcus luteus RIT304, version 2.01: 6 reactions and 9 genes.
Reactions are grouped by the subsystem they have in other AGORA2 strains.

1. 4 carboxy 2 hydroxymuconate 6 semialdehyde dehydrogenase, EC 1.1.1.312
   5-Carboxymethyl-2-hydroxymuconate semialdehyde + H2O + NAD+ → 5-Carboxymethyl-2-hydroxymuconate + 2 H+ + NADH  (cytoplasm)
   Genes: Micrococcus_luteus_RIT304__.RAST.CDS.1585

2. 5 carboxymethyl 2 hydroxymuconate delta isomerase, EC 5.3.3.10
   5-Carboxymethyl-2-hydroxymuconate ⇌ 5-Carboxy-2-oxohept-3-enedioate  (cytoplasm)
   Genes: Micrococcus_luteus_RIT304__.RAST.CDS.1583

3. Arogenate dehydrogenase (NAD+), EC 1.3.1.43
   L-Arogenate + NAD+ ⇌ CO2 + NADH + L-tyrosine  (cytoplasm)
   Genes: Micrococcus_luteus_RIT304__.RAST.CDS.871

4. Arogenate dehydrogenase (NADP+), EC 1.3.1.78
   L-Arogenate + NADP+ ⇌ CO2 + NADPH + L-tyrosine  (cytoplasm)
   Genes: Micrococcus_luteus_RIT304__.RAST.CDS.871

5. Tyrosine Transaminase, EC 2.6.1.1, 2.6.1.5, 2.6.1.57, 2.6.1.9
   2-Oxoglutarate + L-tyrosine ⇌ 3-(4-hydroxyphenyl)pyruvate + L-glutamate  (cytoplasm)
   Genes: Micrococcus_luteus_RIT304__.RAST.CDS.1863 or Micrococcus_luteus_RIT304__.RAST.CDS.765 or Micrococcus_luteus_RIT304__.RAST.CDS.865 or (Micrococcus_luteus_RIT304__.RAST.CDS.1286 and Micrococcus_luteus_RIT304__.RAST.CDS.1305)

6. 2-oxo-hept-3-ene-1,7-dioate hydratase, EC 4.2.1.-
   2-Oxohept-3-ene-1,7-dioate + H2O → 2,4-Dihydroxyhept-2-enedioate  (cytoplasm)
   Genes: Micrococcus_luteus_RIT304__.RAST.CDS.1587

Genes: Micrococcus_luteus_RIT304__.RAST.CDS.1585, Micrococcus_luteus_RIT304__.RAST.CDS.1583, Micrococcus_luteus_RIT304__.RAST.CDS.871, Micrococcus_luteus_RIT304__.RAST.CDS.1587, Micrococcus_luteus_RIT304__.RAST.CDS.1863, Micrococcus_luteus_RIT304__.RAST.CDS.765, Micrococcus_luteus_RIT304__.RAST.CDS.865, Micrococcus_luteus_RIT304__.RAST.CDS.1286, Micrococcus_luteus_RIT304__.RAST.CDS.1305

Subsystem: Tyrosine metabolism